Organism: Staphylococcus saprophyticus subsp. saprophyticus ATCC 15305 = NCTC 7292. Proteins placed by automatic annotation (unreviewed entries).

Sub-pathway: FAD from FMN
Step 1 of 1: FAD synthase (EC 2.7.7.2); riboflavin kinase (EC 2.7.1.26). Genes: SSP1493 (Q49X60)
  FMN + ATP + H(+) = FAD + diphosphate [RHEA:17237]
  riboflavin + ATP = FMN + ADP + H(+) [RHEA:14357]

Pathway: FAD biosynthesis (cofactor biosynthesis) in Staphylococcus saprophyticus subsp. saprophyticus ATCC 15305 = NCTC 7292.
